Organism: Fragaria vesca

Inferred computationally, by protein orthology, from the curated rice pathway; names of forms and residue numbers follow that pathway's proteins.

Steps:

Step 1. pantoyl lactone+beta-alanine->pantothenate
Inputs: pantoyl lactone + b-Ala
Outputs: PanK
Takes place in: cytosol
Catalyst: mrna17530.1-v1.0-hybrid, pantoate-beta-alanine ligase activity (EC 6.3.2.1)
Where:
  pantoyl lactone = (R)-pantolactone
  b-Ala = beta-alanine zwitterion
  PanK = (R)-pantothenate
Leads on, in another pathway, to: Pantothenate kinase

Participating genes (1): mrna17530.1-v1.0-hybrid

These steps make up the pathway: Pantothenate biosynthesis III
Plant Reactome R-FVE-1119568; GO: pantothenate biosynthetic process (GO:0015940)

Part of: Cofactor biosyntheses